Pathway: Biosynthesis of various plant secondary metabolites - Tepidimonas sp. HKU77
KEGG pathway tek00999
Organism: Tepidimonas sp. HKU77 (Prokaryotes > Bacteria > Betaproteobacteria > Tepidimonas)
Genes are placed on KEGG's reference pathway by orthology. The organism may not use every step.
Only part of this genome's gene assignments is listed here.
Class: Metabolism > Biosynthesis of other secondary metabolites

## Reactions
- L-Methionine => S-Adenosyl-L-methionine. Orthophosphate + Diphosphate + S-Adenosyl-L-methionine <=> ATP + L-Methionine + H2O (R00177, EC 2.5.1.6). Catalysed by S-adenosylmethionine synthetase: metK (ACPP3B_03620).
